Gluconeogenesis in Microcaecilia unicolor

Class: Carbohydrate biosynthesis. Proteins placed by automatic annotation (unreviewed entries).

Member: phosphoenolpyruvate carboxykinase (GTP) (EC 4.1.1.32). Genes: PCK2 (A0A6P7WRD2)
  oxaloacetate + GTP = phosphoenolpyruvate + GDP + CO2 [RHEA:10388]
Member: phosphoenolpyruvate carboxykinase (GTP) (EC 4.1.1.32). Genes: PCK1 (A0A6P7YTG1)
  oxaloacetate + GTP = phosphoenolpyruvate + GDP + CO2 [RHEA:10388]
  L-seryl-[protein] + GTP = O-phospho-L-seryl-[protein] + GDP + H(+) [RHEA:64020]
Member: fructose-bisphosphatase (EC 3.1.3.11). Genes: LOC115463283 (A0A6P7XAJ2), LOC115463300 (A0A6P7XFW6)
  beta-D-fructose 1,6-bisphosphate + H2O = beta-D-fructose 6-phosphate + phosphate [RHEA:11064]
Member: glucose-6-phosphatase (EC 3.1.3.9). Genes: LOC115481568 (A0A6P7ZFN5), LOC115481674 (A0A6P7ZPS0)
  D-glucose 6-phosphate + H2O = D-glucose + phosphate [RHEA:16689]
Member: triose-phosphate isomerase (EC 5.3.1.1); methylglyoxal synthase (EC 4.2.3.3). Genes: TPI1 (A0A6P7WQW1)
  D-glyceraldehyde 3-phosphate = dihydroxyacetone phosphate [RHEA:18585]
  dihydroxyacetone phosphate = methylglyoxal + phosphate [RHEA:17937]
Member: pyruvate carboxylase (EC 6.4.1.1). Genes: PC (A0A6P7Z9Y4)
  hydrogencarbonate + pyruvate + ATP = oxaloacetate + ADP + phosphate + H(+) [RHEA:20844]
Other members. Genes: G6PC3 (A0A6P7ZPN4)
